A KEGG organism pathway
Organism: Streptomyces rapamycinicus (Prokaryotes > Bacteria > Actinomycetota > Streptomyces)
Derived from the reference map by orthology, which does not show that the pathway is active here.

Reaction sequence 1:
1) Sulfate <=> Adenylyl sulfate. ATP + Sulfate <=> Diphosphate + Adenylyl sulfate (R00529, EC 2.7.7.4). Catalysed by sulfate adenylyltransferase subunit 1: M271_13875; sulfate adenylyltransferase subunit 2: M271_13870.
2) Adenylyl sulfate => 3'-Phosphoadenylyl sulfate. ATP + Adenylyl sulfate <=> ADP + 3'-Phosphoadenylyl sulfate (R00509, EC 2.7.1.25). Catalysed by adenylylsulfate kinase: M271_13865.
3) 3'-Phosphoadenylyl sulfate => Sulfite. Thioredoxin + 3'-Phosphoadenylyl sulfate <=> Thioredoxin disulfide + Sulfite + Adenosine 3',5'-bisphosphate (R02021, EC 1.8.4.8). Catalysed by phosphoadenosine phosphosulfate reductase: M271_13860.
4) Sulfite <=> Hydrogen sulfide. Hydrogen sulfide + 6 Oxidized ferredoxin + 3 H2O <=> Sulfite + 6 Reduced ferredoxin + 6 H+ (R00859, EC 1.8.7.1). Catalysed by sulfite reductase (ferredoxin): M271_13850.

Further reactions:
O-Succinyl-L-homoserine + Hydrogen sulfide => Succinate + L-Homocysteine. O-Succinyl-L-homoserine + Hydrogen sulfide <=> L-Homocysteine + Succinate (R01288, EC 2.5.1.48). Catalysed by cystathionine gamma-synthase: M271_19180.
Thiosulfate => Sulfite. Thiosulfate + Cyanide ion <=> Sulfite + Thiocyanate (R01931, EC 2.8.1.1). Catalysed by thiosulfate/3-mercaptopyruvate sulfurtransferase: M271_14770, M271_22790.
Taurine => Sulfite. Taurine + 2-Oxoglutarate + Oxygen <=> Sulfite + Aminoacetaldehyde + Succinate + CO2 (R05320, EC 1.14.11.17). Catalysed by taurine dioxygenase: M271_47460.
Alkanesulfonate => Sulfite. Alkanesulfonate + Reduced FMN + Oxygen <=> Aldehyde + FMN + Sulfite + H2O (R07210, EC 1.14.14.5). Catalysed by FMN reductase: M271_11535; alkanesulfonate monooxygenase: M271_02855, M271_07170, M271_11545, M271_42060, M271_48750.
Methanesulfonic acid => Sulfite. Methanesulfonic acid + Reduced FMN + Oxygen <=> FMN + Sulfite + H2O + Formaldehyde (R10206, EC 1.14.14.34, 1.14.14.5). Catalysed by FMN reductase: M271_11535; alkanesulfonate monooxygenase: M271_02855, M271_07170, M271_11545, M271_42060, M271_48750.

Other genes on the map:
M271_13880: sulfate ABC transporter substrate-binding protein [K15553]
M271_42755: hypothetical protein [K15553]
M271_45930: bicyclomycin resistance protein [K15553]
M271_47390: nitrate ABC transporter substrate-binding protein [K15553]
M271_13890: sulfate ABC transporter permease [K15554]
M271_45940: ABC transporter permease [K15554]
M271_47385: ABC transporter permease [K15554]
M271_48360: hypothetical protein [K15554]
M271_02915: hypothetical protein [K15555; EC 7.6.2.14]
M271_13885: sulfate ABC transporter ATP-binding protein [K15555; EC 7.6.2.14]
M271_45935: ATP-binding protein [K15555; EC 7.6.2.14]
M271_47380: mannosyltransferase [K15555; EC 7.6.2.14]

The pathway described above: Sulfur metabolism - Streptomyces rapamycinicus
KEGG pathway src00920
Class: Metabolism > Energy metabolism

Modules complete in this genome:
Assimilatory sulfate reduction, sulfate => H2S (M00176)
